Pathway: Lysine biosynthesis - Microbacterium maritypicum
KEGG pathway mliq00300
Organism: Microbacterium maritypicum (Prokaryotes > Bacteria > Actinomycetota > Microbacterium)
Derived from the reference map by orthology, which does not show that the pathway is active here.
Class: Metabolism > Amino acid metabolism

## Lysine biosynthesis, succinyl-DAP pathway, aspartate => lysine (module M00016, complete in this genome)
(1) L-Aspartate => 4-Phospho-L-aspartate. ATP + L-Aspartate <=> ADP + 4-Phospho-L-aspartate (R00480, EC 2.7.2.4). Catalysed by aspartate kinase: NMQ05_13965.
(2) 4-Phospho-L-aspartate => L-Aspartate 4-semialdehyde. L-Aspartate 4-semialdehyde + Orthophosphate + NADP+ <=> 4-Phospho-L-aspartate + NADPH + H+ (R02291, EC 1.2.1.11). Catalysed by aspartate-semialdehyde dehydrogenase: NMQ05_13960.
(3) L-Aspartate 4-semialdehyde => (2S,4S)-4-Hydroxy-2,3,4,5-tetrahydrodipicolinate. L-Aspartate 4-semialdehyde + Pyruvate <=> (2S,4S)-4-Hydroxy-2,3,4,5-tetrahydrodipicolinate + H2O (R10147, EC 4.3.3.7). Catalysed by 4-hydroxy-tetrahydrodipicolinate synthase: dapA (NMQ05_10305), NMQ05_16840, NMQ05_17660.
(4) (2S,4S)-4-Hydroxy-2,3,4,5-tetrahydrodipicolinate => 2,3,4,5-Tetrahydrodipicolinate. 2,3,4,5-Tetrahydrodipicolinate + NAD+ + H2O <=> (2S,4S)-4-Hydroxy-2,3,4,5-tetrahydrodipicolinate + NADH + H+ (R04198, EC 1.17.1.8). Catalysed by 4-hydroxy-tetrahydrodipicolinate reductase: dapB (NMQ05_10350). Alternatively: 2,3,4,5-Tetrahydrodipicolinate + NADP+ + H2O <=> (2S,4S)-4-Hydroxy-2,3,4,5-tetrahydrodipicolinate + NADPH + H+ (R04199, EC 1.17.1.8). Catalysed by 4-hydroxy-tetrahydrodipicolinate reductase: dapB.
(5) 2,3,4,5-Tetrahydrodipicolinate => N-Succinyl-2-L-amino-6-oxoheptanedioate. Succinyl-CoA + 2,3,4,5-Tetrahydrodipicolinate + H2O <=> CoA + N-Succinyl-2-L-amino-6-oxoheptanedioate (R04365, EC 2.3.1.117). Catalysed by 2,3,4,5-tetrahydropyridine-2,6-dicarboxylate N-succinyltransferase: dapD (NMQ05_11770).
(6) N-Succinyl-2-L-amino-6-oxoheptanedioate <=> N-Succinyl-LL-2,6-diaminoheptanedioate. N-Succinyl-LL-2,6-diaminoheptanedioate + 2-Oxoglutarate <=> N-Succinyl-2-L-amino-6-oxoheptanedioate + L-Glutamate (R04475, EC 2.6.1.17). Catalysed by acetylornithine/N-succinyldiaminopimelate aminotransferase: NMQ05_06690; N-succinyldiaminopimelate aminotransferase: NMQ05_11580.
(7) N-Succinyl-LL-2,6-diaminoheptanedioate => LL-2,6-Diaminoheptanedioate. N-Succinyl-LL-2,6-diaminoheptanedioate + H2O <=> Succinate + LL-2,6-Diaminoheptanedioate (R02734, EC 3.5.1.18). Catalysed by succinyl-diaminopimelate desuccinylase: dapE (NMQ05_11765).
(8) LL-2,6-Diaminoheptanedioate <=> meso-2,6-Diaminoheptanedioate (R02735, EC 5.1.1.7). Catalysed by diaminopimelate epimerase: dapF (NMQ05_10240).
(9) meso-2,6-Diaminoheptanedioate => L-Lysine. meso-2,6-Diaminoheptanedioate <=> L-Lysine + CO2 (R00451, EC 4.1.1.20). Catalysed by diaminopimelate decarboxylase: lysA (NMQ05_10825).

## Further reactions
* meso-2,6-Diaminoheptanedioate => UDP-N-acetylmuramoyl-L-alanyl-gamma-D-glutamyl-meso-2,6-diaminopimelate. ATP + UDP-N-acetylmuramoyl-L-alanyl-D-glutamate + meso-2,6-Diaminoheptanedioate <=> ADP + Orthophosphate + UDP-N-acetylmuramoyl-L-alanyl-gamma-D-glutamyl-meso-2,6-diaminopimelate (R02788, EC 6.3.2.13). Catalysed by UDP-N-acetylmuramoyl-L-alanyl-D-glutamate--2,6-diaminopimelate ligase: NMQ05_10660.
* UDP-N-acetylmuramoyl-L-alanyl-gamma-D-glutamyl-meso-2,6-diaminopimelate => UDP-N-acetylmuramoyl-L-alanyl-D-glutamyl-6-carboxy-L-lysyl-D-alanyl-D-alanine. ATP + UDP-N-acetylmuramoyl-L-alanyl-gamma-D-glutamyl-meso-2,6-diaminopimelate + D-Alanyl-D-alanine <=> ADP + Orthophosphate + UDP-N-acetylmuramoyl-L-alanyl-D-glutamyl-6-carboxy-L-lysyl-D-alanyl-D-alanine (R04617, EC 6.3.2.10). Catalysed by UDP-N-acetylmuramoyl-tripeptide--D-alanyl-D-alanine ligase: NMQ05_07155.
* L-Homoserine <=> L-Aspartate 4-semialdehyde. L-Homoserine + NAD+ <=> L-Aspartate 4-semialdehyde + NADH + H+ (R01773, EC 1.1.1.3). Catalysed by homoserine dehydrogenase: NMQ05_10820.
* L-Homoserine <=> L-Aspartate 4-semialdehyde. L-Homoserine + NADP+ <=> L-Aspartate 4-semialdehyde + NADPH + H+ (R01775, EC 1.1.1.3). Catalysed by homoserine dehydrogenase: NMQ05_10820.

## Modules complete in this genome
* Lysine biosynthesis, succinyl-DAP pathway, aspartate => lysine (M00016)
